MapMan bin: Cellular respiration > oxidative phosphorylation > cytochrome c reductase complex > component QCR10
Species: Cardamine hirsuta
Database: MapMan bin assignment (PLAZA 5.0)
Identifier: 2.4.3.9
Parent bin: Cellular respiration > oxidative phosphorylation > cytochrome c reductase complex

Genes assigned to this bin (1):
- CARHR135860
